Pantothenate and CoA biosynthesis in unclassified Lachnospiraceae (metagenomic species pangenome msp_0688)
Subsystem of Gut microbiome atlas model msp_0688, a genome-scale metabolic model of unclassified Lachnospiraceae (metagenomic species pangenome msp_0688). It holds 13 reactions.
The model file names no subsystems; reactions are grouped by the subsystem or pathway that their identifiers have in BiGG, VMH, KEGG or MetaCyc, so a group may be only a fragment of its pathway.

- 2 Pyruvate + H+ → CO2 + ALCTT in the cytosol. 2-Acetolactate pyruvate-lyase (carboxylating) (EC 2.2.1.6, 4.1.3.18), no gene assigned.
- NADPH + H+ + ALCTT → NADP + 2,3-Dihydroxy-isovalerate in the cytosol. 2,3-Dihydroxy-3-methylbutanoate:NADP+ oxidoreductase (isomerizing) (EC 1.1.1.86), no gene assigned.
- 2,3-Dihydroxy-isovalerate → H2O + 3-Methyl-2-oxobutanoate in the cytosol. 2,3-Dihydroxy-3-methylbutanoate hydro-lyase (EC 4.2.1.9), no gene assigned.
- H2O + 3-Methyl-2-oxobutanoate + 5-10-Methylenetetrahydrofolate ⇌ Tetrahydrofolate + 2-Dehydropantoate in the cytosol. 5,10-Methylenetetrahydrofolate:3-methyl-2-oxobutanoate (EC 2.1.2.11), no gene assigned.
- NADPH + H+ + 2-Dehydropantoate → NADP + Pantoate in the cytosol. (R)-Pantoate:NADP+ 2-oxidoreductase (EC 1.1.1.169), no gene assigned.
- ATP + Pantetheine → ADP + Phosphopantetheine in the cytosol. ATP:pantothenate 4'-phosphotransferase (EC 2.7.1.33, 2.7.1.34), no gene assigned.
- ATP + Phosphopantetheine ⇌ PPi + Dephospho-CoA in the cytosol. ATP:pantetheine-4'-phosphate adenylyltransferase (EC 2.7.7.3), no gene assigned.
- ATP + Dephospho-CoA → ADP + CoA in the cytosol. ATP:dephospho-CoA 3'-phosphotransferase (EC 2.7.1.24), no gene assigned.
- ATP + N-Pantothenoylcysteine ⇌ ADP + (R)-4'-Phosphopantothenoyl-L-cysteine in the cytosol. ATP:pantothenate 4'-phosphotransferase (EC 2.7.1.33), no gene assigned.
- H+ + (R)-4'-Phosphopantothenoyl-L-cysteine → CO2 + Phosphopantetheine in the cytosol. N-[(R)-4'-Phosphopantothenoyl]-L-cysteine carboxy-lyase (EC 4.1.1.36), no gene assigned.
- CoA + apo-ACP → Adenosine 3-5-bisphosphate + ACP in the cytosol. CoA:apo-[acyl-carrier-protein] pantetheinephosphotransferase (EC 2.7.8.7), no gene assigned.
- ATP + PAN → ADP + 4-phosphopantothenate in the cytosol. ATP:pantothenate 4'-phosphotransferase (EC 2.7.1.33), no gene assigned.
- CTP + L-Cysteine + 4-phosphopantothenate → PPi + CMP + (R)-4'-Phosphopantothenoyl-L-cysteine in the cytosol. phosphopantothenate-cysteine ligase (EC 6.3.2.5), no gene assigned.